A KEGG organism pathway
Organism: Aphelocoma coerulescens (scrub jay) (Eukaryotes > Animals > Birds > Passeriformes)
Projected from a reference pathway through KEGG orthologs, so not all of it need apply to this organism.
Only part of this genome's gene assignments is listed here.

## Reaction sequence 1
Step 1: Pyruvate + Thiamin diphosphate => 2-(alpha-Hydroxyethyl)thiamine diphosphate. Pyruvate + Thiamin diphosphate <=> 2-(alpha-Hydroxyethyl)thiamine diphosphate + CO2 (R00014, EC 1.2.4.1). Catalysed by pyruvate dehydrogenase E1 component subunit alpha: PDHA1 (138103721); pyruvate dehydrogenase E1 component subunit beta: PDHB (138117819).
Step 2: 2-(alpha-Hydroxyethyl)thiamine diphosphate + Enzyme N6-(lipoyl)lysine <=> [Dihydrolipoyllysine-residue acetyltransferase] S-acetyldihydrolipoyllysine + Thiamin diphosphate (R03270, EC 1.2.4.1). Catalysed by pyruvate dehydrogenase E1 component subunit alpha: PDHA1; pyruvate dehydrogenase E1 component subunit beta: PDHB.
Step 3: [Dihydrolipoyllysine-residue acetyltransferase] S-acetyldihydrolipoyllysine <=> Acetyl-CoA + Enzyme N6-(dihydrolipoyl)lysine. Acetyl-CoA + Enzyme N6-(dihydrolipoyl)lysine <=> CoA + [Dihydrolipoyllysine-residue acetyltransferase] S-acetyldihydrolipoyllysine (R02569, EC 2.3.1.12). Catalysed by pyruvate dehydrogenase E2 component (dihydrolipoyllysine-residue acetyltransferase): DLAT (138098251).
- Alternative to steps 1-3: Pyruvate => Acetyl-CoA. Pyruvate + CoA + NAD+ <=> Acetyl-CoA + CO2 + NADH + H+ (R00209, EC 1.2.1.104). Catalysed by pyruvate dehydrogenase E1 component subunit alpha: PDHA1; pyruvate dehydrogenase E1 component subunit beta: PDHB; dihydrolipoyl dehydrogenase: DLD (138098404); pyruvate dehydrogenase E2 component (dihydrolipoyllysine-residue acetyltransferase): DLAT.
Step 4: Enzyme N6-(dihydrolipoyl)lysine <=> Enzyme N6-(lipoyl)lysine. Enzyme N6-(dihydrolipoyl)lysine + NAD+ <=> Enzyme N6-(lipoyl)lysine + NADH + H+ (R07618, EC 1.8.1.4). Catalysed by dihydrolipoyl dehydrogenase: DLD.

## Further reactions
- (S)-Malate <=> Pyruvate + CO2. (S)-Malate + NADP+ <=> Pyruvate + CO2 + NADPH + H+ (R00216, EC 1.1.1.40). Catalysed by malate dehydrogenase (oxaloacetate-decarboxylating)(NADP+): ME1 (138108489), ME3 (138110617).
- Oxaloacetate <=> (S)-Malate. (S)-Malate + NAD+ <=> Oxaloacetate + NADH + H+ (R00342, EC 1.1.1.37). Catalysed by malate dehydrogenase: MDH1 (138107640); malate dehydrogenase: MDH2 (138120566).
- Phosphoenolpyruvate => Pyruvate. ATP + Pyruvate <=> ADP + Phosphoenolpyruvate (R00200, EC 2.7.1.40). Catalysed by pyruvate kinase: PKM (138116714).
- Acetyl phosphate => Acetate. Acetyl phosphate + H2O <=> Acetate + Orthophosphate (R00317, EC 3.6.1.7). Catalysed by acylphosphatase: ACYP2 (138107531), ACYP1 (138111700).
- Acetyl-CoA => Acetate. Acetyl-CoA + H2O <=> CoA + Acetate (R00227, EC 3.1.2.1). Catalysed by acetyl-CoA hydrolase: ACOT12 (138103652).
- Acetate <=> Acetyl adenylate. ATP + Acetate <=> Diphosphate + Acetyl adenylate (R00316, EC 6.2.1.1). Catalysed by acetyl-CoA synthetase: ACSS1 (138107672), 138111686, ACSS2 (138121206).
- Acetyl adenylate <=> Acetyl-CoA. Acetyl adenylate + CoA <=> AMP + Acetyl-CoA (R00236, EC 6.2.1.1). Catalysed by acetyl-CoA synthetase: ACSS1, 138111686, ACSS2.
- Acetyl-CoA => Acetoacetyl-CoA. 2 Acetyl-CoA <=> CoA + Acetoacetyl-CoA (R00238, EC 2.3.1.9). Catalysed by acetyl-CoA C-acetyltransferase: ACAT2 (138108279), ACAT1 (138109947).
- (S)-Malate <=> Pyruvate. (S)-Malate + NAD+ <=> Pyruvate + CO2 + NADH + H+ (R00214, EC 1.1.1.38). Catalysed by malate dehydrogenase (oxaloacetate-decarboxylating): ME2 (138103102).
- Pyruvate => Oxaloacetate. ATP + Pyruvate + HCO3- <=> ADP + Orthophosphate + Oxaloacetate (R00344, EC 6.4.1.1). Catalysed by pyruvate carboxylase: PC (138100264).
- Acetyl-CoA => Malonyl-CoA. ATP + Acetyl-CoA + HCO3- <=> ADP + Orthophosphate + Malonyl-CoA (R00742, EC 6.4.1.2). Catalysed by acetyl-CoA carboxylase / biotin carboxylase 2: ACACB (138119167); acetyl-CoA carboxylase / biotin carboxylase 1: ACACA (138120663).
- (R)-Lactate => Pyruvate. (R)-Lactate + 2 Ferricytochrome c <=> Pyruvate + 2 Ferrocytochrome c + 2 H+ (R00197, EC 1.1.2.4). Catalysed by D-lactate dehydrogenase (cytochrome): LDHD (138116795).
- Phosphoenolpyruvate => Pyruvate. Nucleoside triphosphate + Pyruvate <=> NDP + Phosphoenolpyruvate (R02320, EC 2.7.1.40). Catalysed by pyruvate kinase: PKM.
- Oxaloacetate <=> Phosphoenolpyruvate. GTP + Oxaloacetate <=> GDP + Phosphoenolpyruvate + CO2 (R00431, EC 4.1.1.32). Catalysed by phosphoenolpyruvate carboxykinase (GTP): PCK1 (138121127).
- Oxaloacetate <=> Phosphoenolpyruvate. ITP + Oxaloacetate <=> IDP + Phosphoenolpyruvate + CO2 (R00726, EC 4.1.1.32). Catalysed by phosphoenolpyruvate carboxykinase (GTP): PCK1.
- (S)-Malate <=> Fumarate. (S)-Malate <=> Fumarate + H2O (R01082, EC 4.2.1.2). Catalysed by fumarate hydratase, class II: FH (138104887).
- (S)-Lactate <=> Pyruvate. (S)-Lactate + NAD+ <=> Pyruvate + NADH + H+ (R00703, EC 1.1.1.27). Catalysed by L-lactate dehydrogenase: LDHB (138104268), 138111329.
- Ethanol <=> Acetaldehyde. Ethanol + NADP+ <=> Acetaldehyde + NADPH + H+ (R00746, EC 1.1.1.2). Catalysed by alcohol dehydrogenase (NADP+): AKR1A1 (138114130).
- Acetaldehyde <=> Acetate. Acetaldehyde + NAD+ + H2O <=> Acetate + NADH + H+ (R00710, EC 1.2.1.3). Catalysed by aldehyde dehydrogenase (NAD+): ALDH16A1 (138101488), ALDH2 (138119144), 138120429, 138120747; aldehyde dehydrogenase family 9 member A1: ALDH9A1 (138114369); aldehyde dehydrogenase family 7 member A1: ALDH7A1 (138102976).
- Ethanol <=> Acetaldehyde. Ethanol + NAD+ <=> Acetaldehyde + NADH + H+ (R00754, EC 1.1.1.1). Catalysed by S-(hydroxymethyl)glutathione dehydrogenase / alcohol dehydrogenase: 138109533; alcohol dehydrogenase 1/7: 138109536.
- (R)-S-Lactoylglutathione => (R)-Lactate. (R)-S-Lactoylglutathione + H2O <=> Glutathione + (R)-Lactate (R01736, EC 3.1.2.6). Catalysed by hydroxyacylglutathione hydrolase: HAGH (138118966).
- (R)-Lactaldehyde <=> Methylglyoxal. (R)-Lactaldehyde + NAD+ <=> Methylglyoxal + NADH + H+ (R02527, EC 1.1.1.79). Catalysed by glyoxylate/hydroxypyruvate reductase: GRHPR (138103816).
- (R)-S-Lactoylglutathione <=> Methylglyoxal. (R)-S-Lactoylglutathione <=> Glutathione + Methylglyoxal (R02530, EC 4.4.1.5). Catalysed by lactoylglutathione lyase: GLO1 (138107942).

The pathway described above: Pyruvate metabolism - Aphelocoma coerulescens (scrub jay)
KEGG pathway acoe00620
Class: Metabolism > Carbohydrate metabolism

## Modules complete in this genome
- Pyruvate oxidation, pyruvate => acetyl-CoA (M00307)
